Organism: Anthoceros agrestis
Source: MapMan bin assignment (PLAZA 5.0)

Genes assigned to this bin (1):
- AagrBONN_evm.TU.Sc2ySwM_228.3851

MapMan bin: Vesicle trafficking > post-Golgi trafficking > vesicle tethering > RAB-GTPase activities > H-class RAB GTPase
Identifier: 22.3.4.1.8
Parent bin: Vesicle trafficking > post-Golgi trafficking > vesicle tethering > RAB-GTPase activities
